Organism: Carica papaya
Source: MapMan bin assignment (PLAZA 5.0)

Genes assigned to this bin (1):
- Cpa.g.sc1.424

MapMan bin: Cell cycle organisation > mitosis and meiosis > metaphase to anaphase transition > Anaphase-Promoting Complex/Cyclosome (APC/C)-dependent ubiquitination > activator protein (FZR)
Identifier: 13.3.3.1.3
Parent bin: Cell cycle organisation > mitosis and meiosis > metaphase to anaphase transition > Anaphase-Promoting Complex/Cyclosome (APC/C)-dependent ubiquitination
